Organism: Marilutibacter maris. Proteins placed by automatic annotation (unreviewed entries).

Sub-pathway: (R)-pantoate from 3-methyl-2-oxobutanoate
Step 1 of 2: 3-methyl-2-oxobutanoate hydroxymethyltransferase (EC 2.1.2.11). Genes: panB (C9I47_2009, A0A2U9T8J9)
  (6R)-5,10-methylene-5,6,7,8-tetrahydrofolate + 3-methyl-2-oxobutanoate + H2O = 2-dehydropantoate + (6S)-5,6,7,8-tetrahydrofolate [RHEA:11824]

Sub-pathway: beta-alanine from L-aspartate
Step 1 of 1: aspartate 1-decarboxylase (EC 4.1.1.11). Genes: panD (C9I47_2007, A0A2U9T597)
  L-aspartate + H(+) = beta-alanine + CO2 [RHEA:19497]

Sub-pathway: (R)-pantothenate from (R)-pantoate and beta-alanine
Step 1 of 1: pantoate--beta-alanine ligase (AMP-forming) (EC 6.3.2.1). Genes: panC (C9I47_2008, A0A2U9T9X5)
  (R)-pantoate + beta-alanine + ATP = (R)-pantothenate + AMP + diphosphate + H(+) [RHEA:10912]

Pathway: (R)-pantothenate biosynthesis (cofactor biosynthesis) in Marilutibacter maris.
